Siroheme biosynthesis in Nitrosomonas stercoris

Class: Porphyrin-containing compound metabolism. Proteins placed by automatic annotation (unreviewed entries).

Sub-pathway: precorrin-2 from uroporphyrinogen III
Step 1 of 1: uroporphyrinogen-III C-methyltransferase (EC 2.1.1.107); precorrin-2 dehydrogenase (EC 1.3.1.76); sirohydrochlorin ferrochelatase (EC 4.99.1.4). Genes: cysG (Nstercoris_01598, A0A4Y1YSH8)
  uroporphyrinogen III + 2 S-adenosyl-L-methionine = precorrin-2 + 2 S-adenosyl-L-homocysteine + H(+) [RHEA:32459]
  precorrin-2 + NAD(+) = sirohydrochlorin + NADH + 2 H(+) [RHEA:15613]
  siroheme + 2 H(+) = sirohydrochlorin + Fe(2+) [RHEA:24360]
